Organism: Micromonospora arborensis. Proteins placed by automatic annotation (unreviewed entries).

Sub-pathway: D-alanine from L-alanine
Step 1 of 1: alanine racemase (EC 5.1.1.1). Genes: alr (C7C45_32530, A0A318NE43), C7C45_08255 (A0A318P539)
  L-alanine = D-alanine [RHEA:20249]

Pathway: D-alanine biosynthesis (amino-acid biosynthesis) in Micromonospora arborensis.
